Pathway: Nicotinate and nicotinamide metabolism - Chloroflexus aurantiacus
KEGG pathway cau00760
Organism: Chloroflexus aurantiacus (Prokaryotes > Bacteria > Chloroflexota > Chloroflexus)
Derived from the reference map by orthology, which does not show that the pathway is active here.
Class: Metabolism > Metabolism of cofactors and vitamins

NAD biosynthesis, aspartate => quinolinate => NAD (module M00115, complete in this genome)
1. L-Aspartate => Iminoaspartate. L-Aspartate + Oxygen <=> Iminoaspartate + Hydrogen peroxide (R00481, EC 1.4.3.16). Catalysed by L-aspartate oxidase: Caur_1401.
2. Iminoaspartate => Quinolinate. Quinolinate + 2 H2O + Orthophosphate <=> Iminoaspartate + Glycerone phosphate (R04292, EC 2.5.1.72). Catalysed by quinolinate synthase: Caur_1400.
3. Quinolinate => Nicotinate D-ribonucleotide. Nicotinate D-ribonucleotide + Diphosphate + CO2 <=> Quinolinate + 5-Phospho-alpha-D-ribose 1-diphosphate (R03348, EC 2.4.2.19). Catalysed by nicotinate-nucleotide pyrophosphorylase (carboxylating): Caur_0893.
4. Nicotinate D-ribonucleotide <=> Deamino-NAD+. ATP + Nicotinate D-ribonucleotide <=> Diphosphate + Deamino-NAD+ (R03005, EC 2.7.7.18). Catalysed by nicotinate-nucleotide adenylyltransferase: Caur_2306.
5. Deamino-NAD+ => NAD+. ATP + Deamino-NAD+ + L-Glutamine + H2O <=> AMP + Diphosphate + NAD+ + L-Glutamate (R00257, EC 6.3.5.1). Catalysed by NAD+ synthase (glutamine-hydrolysing): Caur_1374.

Further reactions
  Maleamate => Maleic acid. Maleic acid + Ammonia <=> Maleamate + H2O (R03540, EC 3.5.1.107). Catalysed by maleamate amidohydrolase: Caur_2262.
  Succinate semialdehyde => Succinate. Succinate semialdehyde + NAD+ + H2O <=> Succinate + NADH + H+ (R00713, EC 1.2.1.16). Catalysed by succinate-semialdehyde dehydrogenase / glutarate-semialdehyde dehydrogenase: Caur_1375.
  Succinate semialdehyde => Succinate. Succinate semialdehyde + NADP+ + H2O <=> Succinate + NADPH + H+ (R00714, EC 1.2.1.16, 1.2.1.79). Catalysed by succinate-semialdehyde dehydrogenase / glutarate-semialdehyde dehydrogenase: Caur_1375.
  Nicotinate D-ribonucleotide <=> Nicotinate. Nicotinate D-ribonucleotide + Diphosphate + ADP + Orthophosphate <=> Nicotinate + 5-Phospho-alpha-D-ribose 1-diphosphate + ATP + H2O + H+ (R01724, EC 6.3.4.21). Catalysed by nicotinate phosphoribosyltransferase: Caur_0193.
  Nicotinate D-ribonucleotide => Nicotinate D-ribonucleoside. Nicotinate D-ribonucleotide + H2O <=> Nicotinate D-ribonucleoside + Orthophosphate (R03346, EC 3.1.3.5). Catalysed by 5'/3'-nucleotidase: Caur_2681, Caur_3807; 5'-nucleotidase / UDP-sugar diphosphatase: Caur_3261.
  Nicotinate D-ribonucleoside <=> Nicotinate. Nicotinate D-ribonucleoside + Orthophosphate <=> Nicotinate + alpha-D-Ribose 1-phosphate + H+ (R02295, EC 2.4.2.1). Catalysed by purine-nucleoside phosphorylase: Caur_2926.
  Nicotinamide D-ribonucleotide <=> NAD+. ATP + Nicotinamide D-ribonucleotide <=> Diphosphate + NAD+ (R00137, EC 2.7.7.18). Catalysed by nicotinate-nucleotide adenylyltransferase: Caur_2306.
  NAD+ => NADP+. ATP + NAD+ <=> ADP + NADP+ (R00104, EC 2.7.1.23). Catalysed by NAD+ kinase: Caur_1066.
  NAD+ => Nicotinamide. NAD+ + Histone N6-acetyl-L-lysine + H2O <=> Nicotinamide + Histone-L-lysine + O-Acetyl-ADP-ribose + H+ (R10633, EC 2.3.1.286). Catalysed by NAD-dependent protein deacetylase/lipoamidase: Caur_2936.
  NAD+ => Nicotinamide. NAD+ + Protein N6-acetyl-L-lysine + H2O <=> Nicotinamide + Protein lysine + O-Acetyl-ADP-ribose + H+ (R10634, EC 2.3.1.286). Catalysed by NAD-dependent protein deacetylase/lipoamidase: Caur_2936.
  Nicotinamide D-ribonucleotide => Nicotinamide-beta-riboside. Nicotinamide D-ribonucleotide + H2O <=> Nicotinamide-beta-riboside + Orthophosphate (R02323, EC 3.1.3.5). Catalysed by 5'/3'-nucleotidase: Caur_2681, Caur_3807; 5'-nucleotidase / UDP-sugar diphosphatase: Caur_3261.
  Nicotinamide-beta-riboside <=> Nicotinamide. Nicotinamide-beta-riboside + Orthophosphate <=> Nicotinamide + alpha-D-Ribose 1-phosphate (R02294, EC 2.4.2.1). Catalysed by purine-nucleoside phosphorylase: Caur_2926.

Modules complete in this genome
  NAD biosynthesis, aspartate => quinolinate => NAD (M00115)
